Organism: Beta vulgaris subsp. vulgaris
Source: MapMan bin assignment (MapMan store resource 534)

Movement (5):
bv1_018780_jjpk, bv3_048260_rmfk, bv4_077480_fxtu, bv7_166720_ncsh, bv9_220950_fusz

Tobamovirus multiplication (8):
bv2_039210_eqyc, bv4_087850_txyd, bv5_106530_jmpi, bv5_106610_otcj, bv6_128240_jacf, bv6_132160_wznq, bv8_200430_itic, bv9_215050_qocg

Infection (2):
bv1_012870_icuy, bv_006690_odwx

MapMan bin: External stimuli response > virus
Identifier: 26.11
Parent bin: External stimuli response
Child terms with annotated genes: External stimuli response > virus > virus movement (5); External stimuli response > virus > tobamovirus multiplication (8); External stimuli response > virus > virus infection (2)
